One subsystem of KBase model GCF_001185205.1, a genome-scale metabolic model of Devosia sp. H5989: 3 reactions and 2 genes.
The model file names no subsystems; reactions are grouped by the subsystem or pathway that their identifiers have in BiGG, VMH, KEGG or MetaCyc, so a group may be only a fragment of its pathway.

- NADH + O2 + 2 H+ + 3-Methylsalicylate => H2O + NAD + CO2 + 3-Methylcatechol in the cytosol. salicylate,NADH:oxygen oxidoreductase (1-hydroxylating,decarboxylating) (EC 1.14.13.1), encoded by XM25_RS09930 and XM25_RS20285.
- NADH + O2 + 2 H+ + m-Cresotic acid => H2O + NAD + CO2 + 4-Methylcatechol in the cytosol. salicylate,NADH:oxygen oxidoreductase (1-hydroxylating,decarboxylating) (EC 1.14.13.1), encoded by XM25_RS09930 and XM25_RS20285.
- NADH + O2 + 2 H+ + 4-Hydroxymethylsalicylate => H2O + NAD + CO2 + 4-Hydroxymethylcatechol in the cytosol. salicylate,NADH:oxygen oxidoreductase (1-hydroxylating,decarboxylating) (EC 1.14.13.1), encoded by XM25_RS09930 and XM25_RS20285.

Subsystem: Naphthalene degradation